Isopentenyl diphosphate biosynthesis via mevalonate pathway in Acidianus infernus

Class: Isoprenoid biosynthesis. Proteins placed by automatic annotation (unreviewed entries).

Sub-pathway: isopentenyl diphosphate from (R)-mevalonate
Step 1 of 3: mevalonate kinase (EC 2.7.1.36). Genes: mvk (D1867_00895, A0A6A9Q9F5)
  (R)-mevalonate + ATP = (R)-5-phosphomevalonate + ADP + H(+) [RHEA:17065]

Not placed at a step:
Other members. Genes: D1867_00715 (A0A6A9Q9A8)
